# External stimuli response > salinity

Organism: Olea europaea
Source: MapMan bin assignment (PLAZA 5.0)

External stimuli response > salinity > SOS (Salt Overly Sensitive) signalling pathway (5):
Oeu030810.1 Oeu037067.1 Oeu054146.1 Oeu037071.1 Oeu019197.1

External stimuli response > salinity > gibberellin-abscisic acid signalling pathways crosstalk (7):
- Oeu009265.1
- Oeu014052.2
- Oeu021817.1
- Oeu036993.1
- Oeu040450.1
- Oeu056860.1
- Oeu059632.1

Identifier: 26.6
Parent bin: External stimuli response
Child terms with annotated genes: External stimuli response > salinity > SOS (Salt Overly Sensitive) signalling pathway (5); External stimuli response > salinity > gibberellin-abscisic acid signalling pathways crosstalk (7)
